# Secondary metabolism > terpenoids > terpene biosynthesis > isopentenyl phosphate kinase

Organism: Triticum aestivum
Source: MapMan bin assignment (PLAZA 5.0)

Genes assigned to this bin (1):
- LOC123070881 (isopentenyl phosphate kinase)

Identifier: 9.1.4.1
Parent bin: Secondary metabolism > terpenoids > terpene biosynthesis
